Organism: Salinilacihabitans rarus AD-4, genome GCF_024296665.1 (Euryarchaeota); 4 of 8 orthologous groups of one pathway present.

- CdsA, CDP-diglyceride synthetase (COG0575; EC 2.7.7.41): NKG98_RS07780 (WP_254769093.1, 181 aa)
  a 1,2-diacyl-sn-glycero-3-phosphate + CTP + H(+) = a CDP-1,2-diacyl-sn-glycerol + diphosphate
- Cls, Phosphatidylserine/phosphatidylglycerophosphate/cardiolipin synthase (COG1502; EC 2.7.8.8): NKG98_RS18250 (WP_254767555.1, 603 aa)
  a CDP-1,2-diacyl-sn-glycerol + L-serine = a 1,2-diacyl-sn-glycero-3-phospho-L-serine + CMP + H(+)
- Psd, Phosphatidylserine decarboxylase (COG0688; EC 4.1.1.65): NKG98_RS05345 (WP_254768628.1, 220 aa)
  a 1,2-diacyl-sn-glycero-3-phospho-L-serine + H(+) = a 1,2-diacyl-sn-glycero-3-phosphoethanolamine + CO2
- PgsA, Phosphatidylglycerophosphate synthase (COG0558; EC 2.7.8.5): NKG98_RS00960 (WP_254767875.1, 203 aa)
  a CDP-1,2-diacyl-sn-glycerol + sn-glycerol 3-phosphate = a 1,2-diacyl-sn-glycero-3-phospho-(1'-sn-glycero-3'-phosphate) + CMP + H(+)
Not found in this genome: PlsB (COG2937), PlsC (COG0204), PgpA (COG1267), PgpB (COG0671)

Pathway or system: Phospholipid biosynthesis.
